One subsystem of EMBL GEMs Saccharomonospora glauca K62, a genome-scale metabolic model of Saccharomonospora glauca K62: 7 reactions and 8 genes.
The model file names no subsystems; reactions are grouped by the subsystem or pathway that their identifiers have in BiGG, VMH, KEGG or MetaCyc, so a group may be only a fragment of its pathway.

1. Isocitrate lyase, EC 4.1.3.1
   Isocitrate -> Glyoxylate + Succinate  (cytosol)
   Genes: WP_005465800.1

2. Malate synthase, EC 2.3.3.9
   Acetyl-CoA + Glyoxylate + H2O -> CoA + H+ + L-Malate  (cytosol)
   Genes: WP_005462265.1 or WP_005465799.1

3. Malic enzyme (NAD), EC 1.1.1.39
   L-Malate + NAD+ -> CO2 + NADH + Pyruvate  (cytosol)
   Genes: WP_005466046.1

4. Malic enzyme (NADP), EC 1.1.1.40
   L-Malate + NADP+ -> CO2 + NADPH + Pyruvate  (cytosol)
   Genes: WP_005466046.1 or WP_005466449.1

5. Inorganic diphosphatase, EC 3.6.1.1
   H2O + Diphosphate -> H+ + 2 Phosphate  (cytosol)
   Genes: WP_005466223.1 or WP_005466640.1

6. Inorganic triphosphatase, EC 3.6.1.25
   H2O + Inorganic triphosphate -> H+ + Phosphate + Diphosphate  (cytosol)
   Genes: WP_005466223.1

7. Phosphoenolpyruvate carboxykinase, EC 4.1.1.49
   ATP + Oxaloacetate -> ADP + CO2 + Phosphoenolpyruvate  (cytosol)
   Genes: WP_005467033.1

Genes: WP_005465800.1, WP_005462265.1, WP_005465799.1, WP_005466046.1, WP_005466449.1, WP_005466223.1, WP_005466640.1, WP_005467033.1

Subsystem: Anaplerotic Reactions